EMBL GEMs Streptomyces silaceus ACCC40021, a genome-scale metabolic model of Streptomyces silaceus ACCC40021: subsystems with one or two reactions
The model file names no subsystems; reactions are grouped by the subsystem or pathway that their identifiers have in BiGG, VMH, KEGG or MetaCyc, so a group may be only a fragment of its pathway.

Glycolysis
1. Dehydrogluconokinase, EC 2.7.1.13
   ATP + 2 H+ + 2-Dehydro-D-gluconate → ADP + 6-Phospho-2-dehydro-D-gluconate  (cytosol)
   Genes: WP_076686560.1
2. Phosphogluconate 2 dehydrogenase, EC 1.1.1.43
   NADPH + 6-Phospho-2-dehydro-D-gluconate ⇌ 6-Phospho-D-gluconate + 2 H+ + NADP+  (cytosol)
   Genes: WP_076684351.1

Benzoate degradation
1. 3-oxoadipyl-CoA thiolase, EC 2.3.1.174
   CoA + 3-Oxoadipyl-CoA → Acetyl-CoA + Succinyl-CoA  (cytosol)
   Genes: WP_062780201.1 or WP_076683062.1

Urea cycle and metabolism of amino groups
1. 4-Aminobutyraldehyde:NAD+ oxidoreductase, EC 1.2.1.3
   4-Aminobutanal + H2O + NADP+ → 4-Aminobutanoate + 2 H+ + NADPH  (cytosol)
   Genes: WP_076687398.1

Pentose and glucuronate interconversions
1. Alpha-N-arabinofuranosidase
   2 H2O + Alpha-L-Arabinan (3 subunits) → 3 L-Arabinose  (extracellular space)
   Genes: WP_076683472.1

Aminosugars metabolism
1. Phosphoacetylglucosamine mutase, EC 5.4.2.3
   N-Acetyl-D-glucosamine 6-phosphate ⇌ N-Acetyl-D-glucosamine 1-phosphate  (cytosol)
   Genes: WP_076684958.1

Carbohydrate Metabolism
1. Acetolactate decarboxylase, EC 4.1.1.5
   (S)-2-Acetolactate + H+ → CO2 + R Acetoin  (cytosol)

Nucleotides
1. Adenylate kinase (d form)
   DAMP + DATP ⇌ 2 DADP  (cytosol)
   Genes: WP_076684965.1
2. Sulfate adenylyltransferase, EC 2.7.7.4
   ATP + H+ + Sulfate → Adenosine 5'-phosphosulfate + Diphosphate  (cytosol)
   Genes: WP_076683964.1 and WP_076683965.1

Purine synthesis
1. Adenosine kinase
   Adenosine + GTP → AMP + GDP + H+  (cytosol)
   Genes: WP_062781031.1
2. Adenosine kinase
   Adenosine + DGTP → AMP + DGDP + H+  (cytosol)
   Genes: WP_062781031.1

Transport of unknown mechanism
1. Acetamide transport, extracellular
   Acetamide [extracellular space] ⇌ Acetamide [cytosol]

Coenzymes and prosthetic groups
1. 4 amino 5 hydroxymethyl 2 methylpyrimidine synthetase
   5-amino-1-(5-phospho-D-ribosyl)imidazole + H2O → 4-Amino-5-hydroxymethyl-2-methylpyrimidine + Glycolaldehyde + 0.5 O2 + Phosphate  (cytosol)
   Genes: WP_076685364.1
2. Biotin synthase, EC 2.8.1.6
   Dethiobiotin + 2 Sulfur → Biotin + H+ + Hydrogen sulfide  (cytosol)
   Genes: WP_076687482.1

IMP Biosynthesis
1. Phosphoribosylaminoimidazole carboxylase, EC 4.1.1.21
   5-amino-1-(5-phospho-D-ribosyl)imidazole + CO2 ⇌ 5-amino-1-(5-phospho-D-ribosyl)imidazole-4-carboxylate + H+  (cytosol)
   Genes: WP_076689244.1 or (WP_076685832.1 and WP_076689243.1) or (WP_076689243.1 and WP_076689244.1)

Tryptophan metabolism
1. Aldehyde dehydrogenase (indole-3-acetaldehyde, NAD), EC 1.2.1.3
   H2O + NAD+ + Indole 3 acetaldehyde → 2 H+ + NADH + Indole 3 acetate  (cytosol)
   Genes: WP_076687429.1
2. Tryptophan transaminase, EC 2.6.1.27
   2-Oxoglutarate + L-Tryptophan ⇌ L-Glutamate + Indolepyruvate  (cytosol)
   Genes: WP_062780897.1 or WP_076683857.1 or WP_076685072.1 or WP_076687165.1

Purine metabolism
1. Allantoin transport in via proton symport
   Allantoin [extracellular space] + H+ [extracellular space] ⇌ Allantoin [cytosol] + H+ [cytosol]
2. Nucleoside diphosphate kinase  ATPIDP, EC 2.7.4.6
   ATP + IDP → ADP + ITP  (cytosol)
   Genes: WP_055702325.1

Ubiquinone Biosynthesis
1. S-adenosylmethione:2-demthylmenaquinone methyltransferase (menaquinone 8)
   2-Demethylmenaquinone 8 + S-Adenosyl-L-methionine + H+ → S-Adenosyl-L-homocysteine + Menaquinol 8  (cytosol)
   Genes: WP_062775106.1

Phenylalanine, tyrosine and tryptophan biosynthesis
1. Anthranilate synthase 2, EC 4.1.3.27
   Chorismate + Ammonium → Anthranilate + H+ + H2O + Pyruvate  (cytosol)
   Genes: WP_076688444.1 and WP_079249840.1

Alternate Carbon and Nitrogen source, Amines and Polyamines Metabolism
1. Betaine-aldehyde dehydrogenase, EC 1.2.1.8
   Betaine aldehyde + H2O + NADP+ → Glycine betaine + 2 H+ + NADPH  (cytosol)
   Genes: WP_076685627.1

Pyrimidine metabolism
1. DCTP deaminase, EC 3.5.4.13
   CTP + H+ + H2O → Ammonium + UTP  (cytosol)
   Genes: WP_062774546.1
2. Thymidylate synthase (FAD dependent), EC 2.1.1.148
   DUMP + H+ + 5,10-Methylenetetrahydrofolate + NADPH → DTMP + NADP+ + 5,6,7,8-Tetrahydrofolate  (cytosol)
   Genes: WP_062781319.1

Secondary transporters
1. 2-dehydro-3-deoxy-D-gluconate transport via proton symport, reversible
   2-Dehydro-3-deoxy-D-gluconate [extracellular space] + H+ [extracellular space] ⇌ 2-Dehydro-3-deoxy-D-gluconate [cytosol] + H+ [cytosol]
2. D sorbitol transport in via proton symport
   H+ [extracellular space] + D-Sorbitol [extracellular space] → H+ [cytosol] + D-Sorbitol [cytosol]

Folate biosynthesis
1. Dihydroneopterin aldolase
   Dihydroneopterin → Glycolaldehyde + 2 Amino 4 hydroxy 6 hydroxymethyl 7 8 dihydropteridine  (cytosol)

UTP/CTP de novo Synthesis
1. DHORD3, EC 1.3.3.1
   (S)-Dihydroorotate + Menaquinone 6 ⇌ Orotate + Menaquinol 6  (cytosol)
   Genes: WP_076687136.1

Phenylacetyl-CoA pathway
1. 1,2-Dihydroxy-1,2-dihydrophenylacetyl-CoA Hydratase/Isomerase/Ketothiolase complex
   CoA + 2 H2O + 1,2-Dihydroxy-1,2-dihydrophenylacetyl-CoA → (3S)-3-Hydroxyadipyl-CoA + Acetyl-CoA + H+ + H2  (cytosol)
   Genes: WP_076683062.1 and WP_076685153.1 and WP_079250085.1

Pyrimidine catabolism
1. Dihydropyrimidinase (5,6-dihydrouracil), EC 3.5.2.2
   5,6-dihydrouracil + H2O → H+ + N-Carbamoyl-beta-alanine  (cytosol)
2. B-ureidopropionase, EC 3.5.1.6
   2 H+ + H2O + N-Carbamoyl-beta-alanine → Beta-Alanine + CO2 + Ammonium  (cytosol)
   Genes: WP_076682602.1

Riboflavin metabolism
1. GTP cyclohydrolase II
   GTP + 3 H2O → Formate + 2 H+ + Diphosphate + 2 5 Diamino 6 hydroxy 4 5 phosphoribosylamino pyrimidine  (cytosol)
   Genes: WP_076687154.1
2. Diaminohydroxyphosphoribosylaminopyrimidine deaminase
   H+ + H2O + 2 5 Diamino 6 hydroxy 4 5 phosphoribosylamino pyrimidine → 5-Amino-6-(5'-phosphoribosylamino)uracil + Ammonium  (cytosol)
   Genes: WP_076687553.1 or WP_076689540.1

Cellulose Metabolism
1. Endoglucanase (beta-1,4 glc) (extracellular)
   124 H2O + Celluose (n=500 repeating units, beta-1,4 glc) → 125 Cellulose (n=4 repeating units)  (extracellular space)
   Genes: WP_079249920.1

Methane metabolism
1. Formate dehydrogenase, EC 1.2.1.2
   Formate + NAD+ → CO2 + NADH  (cytosol)
   Genes: WP_076683373.1 and WP_076686787.1

Energy Metabolism
1. Flavodoxin : nadp reductase
   2 Flavodoxin reduced + H+ + NADH + 2 NADP+ ⇌ 2 Flavodoxin semi oxidized + NAD+ + 2 NADPH  (cytosol)
2. NADH dehydrogenase
   3 H+ [cytosol] + NADH [cytosol] + Ubiquinone [cytosol] → NAD+ [cytosol] + 2 H+ [extracellular space] + Ubiquinol [cytosol]
   Genes: WP_076686416.1

Respiratory chain
1. FRDO, EC 1.18.1.2
   NADP+ + Reduced ferredoxin ⇌ H+ + NADPH + Oxidized ferredoxin  (cytosol)
   Genes: WP_076684994.1 and WP_076684995.1

One carbon pool by folate
1. Glycine cleavage complex, EC 2.1.2.10
   5,6,7,8-Tetrahydrofolate + S Aminomethyldihydrolipoylprotein → 5,10-Methylenetetrahydrofolate + Ammonium + Dihydrolipolprotein  (cytosol)
   Genes: WP_076684373.1 or (WP_062771242.1 and WP_076684373.1)

Glutathione metabolism
1. Glutathione peridoxase, EC 1.11.1.9
   2 Reduced glutathione + Hydrogen peroxide → Oxidized glutathione + 2 H2O  (cytosol)
   Genes: WP_076682666.1

Terpenoid backbone biosynthesis
1. Hydroxymethylglutaryl-CoA lyase, EC 4.1.3.4
   Hydroxymethylglutaryl CoA → Acetoacetate + Acetyl-CoA  (cytosol)
   Genes: WP_076689305.1

Fatty acid elongation
1. B-ketoacyl synthetase (palmitate, n-C16:0), EC 2.3.1.85
   Acetyl-CoA + 20 H+ + 7 Malonyl-CoA + 14 NADPH → 7 CO2 + 8 CoA + 6 H2O + Hexadecanoate (n-C16:0) + 14 NADP+  (cytosol)
   Genes: WP_076684755.1 and WP_076686538.1

Channel-type facilitator
1. Potassium transport out via proton antiport
   Potassium [cytosol] + H+ [extracellular space] → H+ [cytosol] + Potassium [extracellular space]
   Genes: WP_076687606.1
2. Nitrite transport, extracellular
   Nitrite [cytosol] → Nitrite [extracellular space]
   Genes: WP_062776158.1

Laminarine Metabolism
1. Laminaribiase
   H2O + Laminaribiose → 2 D-Glucose  (cytosol)
   Genes: WP_076683481.1 or WP_079250266.1
2. Laminarinase (extracellular)
   14 H2O + Laminarin (n=30 repeat units, beta -1,3 glc) → 15 Laminaribiose  (extracellular space)
   Genes: WP_076687665.1

ATP-driven transport
1. L-lysine transport via ABC system, EC 3.6.3.21
   ATP [cytosol] + H2O [cytosol] + L-Lysine [extracellular space] → ADP [cytosol] + H+ [cytosol] + L-Lysine [cytosol] + Phosphate [cytosol]
   Genes: WP_079250273.1

Inositol phosphate metabolism
1. Myo Inositol 1 phosphate synthase, EC 5.5.1.4
   D-Glucose 6-phosphate → 1D-myo-Inositol 1-phosphate  (cytosol)
   Genes: WP_076685345.1 or WP_076686248.1

1 2 Propanediol Catabolism
1. Methylmalonate-semialdehyde dehydrogenase (propanol), EC 1.2.1.87
   CoA + NAD+ + Propanal ⇌ H+ + NADH + Propanoyl-CoA  (cytosol)
   Genes: WP_076686278.1

Inositol Metabolism
1. Methylmalonate-semialdehyde dehydrogenase (malonic semialdehyde), EC 1.2.1.27
   CoA + Malonate semialdehyde + NAD+ → Acetyl-CoA + CO2 + NADH  (cytosol)
   Genes: WP_076686278.1

Mannitol Metabolism
1. Mannitol dehydrogenase (fructose), EC 1.1.1.67
   NAD+ + D-Mannitol → D-Fructose + H+ + NADH  (cytosol)
   Genes: WP_076682972.1
2. Mannitol dehydrogenase, EC 1.1.1.255
   NAD+ + D-Mannitol ⇌ H+ + D-Mannose + NADH  (cytosol)
   Genes: WP_076682972.1

Sugar Metabolism
1. MOTS
   Maltoheptaose → Maltooligosyltrehalose  (cytosol)
   Genes: WP_076683982.1
2. MOTH
   H2O + Maltooligosyltrehalose → Maltopentaose + Trehalose  (cytosol)
   Genes: WP_076683984.1

Nicotinate and nicotinamide metabolism
1. NAPRTase, EC 2.4.2.11
   H+ + Nicotinate + 5-Phospho-alpha-D-ribose 1-diphosphate → Nicotinate D-ribonucleotide + Diphosphate  (cytosol)
   Genes: WP_062776235.1

Other
1. Ammomnium proton dissociation
   H+ + Ammonia ⇌ Ammonium  (cytosol)
   Genes: none (spontaneous)

NAD Metabolism
1. Nicotinamide ribonucleotide phosphohydrolase, EC 3.1.3.5
   H2O + NMN → Phosphate + N Ribosylnicotinamide C11H15N2O5  (cytosol)

Biomass and maintenance functions
1. Nucleoside-triphosphatase (ATP), EC 3.6.4.9
   ATP + H2O → ADP + H+ + Phosphate  (cytosol)
   Genes: WP_062780029.1 or WP_062782305.1 or WP_076683395.1
2. ATP maintenance requirement, EC 3.6.1.15, 3.6.1.3, 3.6.1.5
   ATP + H2O → ADP + H+ + Phosphate  (cytosol)
   Genes: none (spontaneous)

Nitrite metabolism
1. NTRARz
   Nitrate + Reduced thioredoxin → H2O + Nitrite + Oxidized thioredoxin  (cytosol)
   Genes: WP_062781922.1

Photorespiration/Glyoxylate Degredation
1. Oxalate decarboxylase, EC 4.1.1.2
   H+ + Oxalate → CO2 + Formate  (cytosol)
   Genes: WP_076682713.1

Aromatic Acid Breakdown
1. Phenylacetic acid transport via outer membrane porin
   Phenylacetic acid [extracellular space] ⇌ Phenylacetic acid [periplasm]
   Genes: WP_079250116.1

Gluconeogenesis
1. Pyruvate dehydrogenase (lipoamide), EC 1.2.4.1
   H+ + Pyruvate + Lipoamide → CO2 + S-Acetyldihydrolipoamide  (cytosol)
   Genes: WP_076687511.1 or (WP_062774443.1 and WP_076685302.1)
2. Pyruvate dehydrogenase (dihydrolipoamide) reversible, EC 2.3.1.12
   CoA + S-Acetyldihydrolipoamide ⇌ Acetyl-CoA + Dihydrolipoamide  (cytosol)

Phenylalanine metabolism
1. Phenylacetyl-CoA oxygenase/reductase
   H2 + O2 + Phenylacetyl-CoA → 1,2-Dihydroxy-1,2-dihydrophenylacetyl-CoA  (cytosol)
   Genes: WP_076685307.1 and WP_076685308.1 and WP_076685309.1 and WP_076685310.1 and WP_076685311.1

Respiration
1. Polyphosphate kinase
   ATP + Diphosphate → ADP + Inorganic triphosphate  (cytosol)
   Genes: WP_062777898.1 or WP_079107235.1
2. Polyphosphate kinase
   ATP + Phosphate → ADP + Diphosphate  (cytosol)
   Genes: WP_062777898.1

CoA Biosynthesis
1. 4'-Phosphopantothenate:L-cysteine ligase, EC 6.3.2.5
   D-4'-Phosphopantothenate + ATP + L-Cysteine → N-((R)-4-Phosphopantothenoyl)-L-cysteine + AMP + H+ + Diphosphate  (cytosol)
   Genes: WP_076687139.1

Vitamin B6 metabolism
1. Pyridoxine oxidase, EC 1.4.3.5
   O2 + Pyridoxine → Hydrogen peroxide + Pyridoxal  (cytosol)
   Genes: WP_079250079.1

Pyridoxine Metabolism
1. Pyridoxal oxidase, EC 1.4.3.5
   2 Hydrogen peroxide + Pyridoxamine → 2 H2O + Ammonium + 0.5 O2 + Pyridoxal  (cytosol)
   Genes: WP_079250079.1

Alternate Carbon source
1. Raffinose hydrolase, EC 3.2.1.26
   H2O + Raffinose → D-Fructose + Melibiose  (periplasm)

Cofactor Metabolism
1. SHCHCS
   Isochorismate + Succinic semialdehyde → 2-Succinyl-6-hydroxy-2,4-cyclohexadiene-1-carboxylate + Pyruvate  (cytosol)
2. SHCHF2
   Fe2+ + Sirohydrochlorin 2 → 2 H+ + Siroheme  (cytosol)
   Genes: WP_076687092.1

Alanine, aspartate and glutamate metabolism
1. Serine-pyruvate aminotransferase, EC 2.6.1.51
   Pyruvate + L-Serine ⇌ L-Alanine + Hydroxypyruvate  (cytosol)
   Genes: WP_076689460.1

Oxidoreduction of electron transfer metabolites
1. Succinyl-coA reductase (NADPH), EC 1.2.1.76
   H+ + NADPH + Succinyl-CoA ⇌ CoA + NADP+ + Succinic semialdehyde  (cytosol)
   Genes: WP_076685627.1

Cofactor and Prosthetic Group Metabolism
1. Hydrogen peroxide reductase (thioredoxin), EC 1.11.1.16
   Hydrogen peroxide + Reduced thioredoxin → 2 H2O + Oxidized thioredoxin  (cytosol)
   Genes: (WP_062771426.1 and WP_076685955.1) or (WP_062772896.1 and WP_076685955.1)

UREA CYCLE
1. Urease, EC 3.5.1.5
   2 H+ + H2O + Urea → CO2 + 2 Ammonium  (cytosol)
   Genes: WP_062776107.1 and WP_076684336.1 and WP_076687490.1